(S)-allantoin degradation in Chondrus crispus

Class: Nitrogen metabolism. Proteins placed by automatic annotation (unreviewed entries).

Other members. Genes: CHC_T00005381001 (S0F3L7)
